GDP-alpha-D-mannose biosynthesis in Eudyptes sclateri

Class: Nucleotide-sugar biosynthesis. Proteins placed by automatic annotation (unreviewed entries).

Sub-pathway: alpha-D-mannose 1-phosphate from D-fructose 6-phosphate
Step 1 of 2: mannose-6-phosphate isomerase (EC 5.3.1.8). Genes: MPI (FQV14_0012509, A0A8J4JMS1)
  D-mannose 6-phosphate = D-fructose 6-phosphate [RHEA:12356]
Step 2 of 2: phosphomannomutase (EC 5.4.2.8). Genes: PMM1 (FQV14_0014863, A0A8J4JNL1), PMM2 (FQV14_0003750, A0A8J4NAY5)
  alpha-D-mannose 1-phosphate = D-mannose 6-phosphate [RHEA:11140]
